A KEGG organism pathway
Organism: Bartonella elizabethae (Prokaryotes > Bacteria > Alphaproteobacteria > Bartonella)
The steps and any description are KEGG's general ones. This genome's genes are matched to them by orthology.

[Reaction sequence 1]
Step 1: UDP => dUDP. dUDP + Thioredoxin disulfide + H2O <=> Thioredoxin + UDP (R02018, EC 1.17.4.1). Catalysed by ribonucleoside-diphosphate reductase alpha chain: nrdE2 (NCTC12898_00085); ribonucleoside-diphosphate reductase beta chain: nrdF2 (NCTC12898_00086).
Step 2: dUDP <=> dUTP. ATP + dUDP <=> ADP + dUTP (R02331, EC 2.7.4.6). Catalysed by nucleoside-diphosphate kinase: ndk (NCTC12898_00488).
Step 3: dUTP => dUMP. dUTP + H2O <=> dUMP + Diphosphate (R02100, EC 3.6.1.23). Catalysed by dUTP diphosphatase: dut (NCTC12898_01369).
Step 4: dUMP => dTMP. dUMP + 5,10-Methylenetetrahydrofolate <=> Dihydrofolate + dTMP (R02101, EC 2.1.1.45). Catalysed by thymidylate synthase: thyA (NCTC12898_01006).
Step 5: dTMP => dTDP. ATP + dTMP <=> ADP + dTDP (R02094, EC 2.7.4.9). Catalysed by dTMP kinase: tmk_2 (NCTC12898_00719).
Step 6: dTDP <=> dTTP. ATP + dTDP <=> ADP + dTTP (R02093, EC 2.7.4.6). Catalysed by nucleoside-diphosphate kinase: ndk.

[Reaction sequence 2]
Step 1: UMP <=> UDP. ATP + UMP <=> ADP + UDP (R00158, EC 2.7.4.22). Catalysed by uridylate kinase: pyrH (NCTC12898_00808).
Step 2: UDP <=> UTP. ATP + UDP <=> ADP + UTP (R00156, EC 2.7.4.6). Catalysed by nucleoside-diphosphate kinase: ndk.
Step 3: UTP => CTP. ATP + UTP + Ammonia <=> ADP + Orthophosphate + CTP (R00571, EC 6.3.4.2). Catalysed by CTP synthase: pyrG (NCTC12898_00504). Alternatively: ATP + UTP + L-Glutamine + H2O <=> ADP + Orthophosphate + CTP + L-Glutamate (R00573, EC 6.3.4.2). Catalysed by CTP synthase: pyrG.
Step 4: CTP <=> CDP. ATP + CDP <=> ADP + CTP (R00570, EC 2.7.4.6). Catalysed by nucleoside-diphosphate kinase: ndk.

[Reaction sequence 3]
Step 1: ADP => dADP. dADP + Thioredoxin disulfide + H2O <=> Thioredoxin + ADP (R02017, EC 1.17.4.1). Catalysed by ribonucleoside-diphosphate reductase alpha chain: nrdE2; ribonucleoside-diphosphate reductase beta chain: nrdF2.
Step 2: dADP => dATP. ATP + dADP <=> ADP + dATP (R01137, EC 2.7.4.6). Catalysed by nucleoside-diphosphate kinase: ndk.
Step 3: New starting compound: GDP => dGDP. dGDP + Thioredoxin disulfide + H2O <=> GDP + Thioredoxin (R02019, EC 1.17.4.1). Catalysed by ribonucleoside-diphosphate reductase alpha chain: nrdE2; ribonucleoside-diphosphate reductase beta chain: nrdF2.
Step 4: dGDP => dGTP. ATP + dGDP <=> ADP + dGTP (R01857, EC 2.7.4.6). Catalysed by nucleoside-diphosphate kinase: ndk.
Step 5: New starting compound: CDP => dCDP. dCDP + Thioredoxin disulfide + H2O <=> Thioredoxin + CDP (R02024, EC 1.17.4.1). Catalysed by ribonucleoside-diphosphate reductase alpha chain: nrdE2; ribonucleoside-diphosphate reductase beta chain: nrdF2.
Step 6: dCDP <=> dCTP. ATP + dCDP <=> ADP + dCTP (R02326, EC 2.7.4.6). Catalysed by nucleoside-diphosphate kinase: ndk.
Step 7: New starting compound: UDP => dUDP. Reaction R02018 (nrdE2, nrdF2), as in step 1 of reaction sequence 1.
Step 8: dUDP <=> dUTP. Reaction R02331 (ndk), as in step 2 of reaction sequence 1.

[Reaction sequence 4]
Step 1: L-Glutamine => Carbamoyl phosphate. 2 ATP + L-Glutamine + HCO3- + H2O <=> 2 ADP + Orthophosphate + L-Glutamate + Carbamoyl phosphate (R00575, EC 6.3.5.5). Catalysed by carbamoyl-phosphate synthase large subunit: carB (NCTC12898_00417); carbamoyl-phosphate synthase small subunit: carA (NCTC12898_01066).
Step 2: Carbamoyl phosphate => N-Carbamoyl-L-aspartate. Carbamoyl phosphate + L-Aspartate <=> Orthophosphate + N-Carbamoyl-L-aspartate (R01397, EC 2.1.3.2). Catalysed by aspartate carbamoyltransferase catalytic subunit: pyrB (NCTC12898_00692).
Step 3: N-Carbamoyl-L-aspartate <=> (S)-Dihydroorotate. (S)-Dihydroorotate + H2O <=> N-Carbamoyl-L-aspartate (R01993, EC 3.5.2.3). Catalysed by dihydroorotase: pyrC_2 (NCTC12898_00691), pyrC_1 (NCTC12898_00452).
Step 4: (S)-Dihydroorotate <=> Orotate. (S)-Dihydroorotate + Quinone <=> Orotate + Hydroquinone (R01868, EC 1.3.5.2). Catalysed by dihydroorotate dehydrogenase: pyrD (NCTC12898_00226).
Step 5: Orotate + 5-Phospho-alpha-D-ribose 1-diphosphate <=> Orotidine 5'-phosphate. Orotidine 5'-phosphate + Diphosphate <=> Orotate + 5-Phospho-alpha-D-ribose 1-diphosphate (R01870, EC 2.4.2.10). Catalysed by orotate phosphoribosyltransferase: pyrE (NCTC12898_00441).
Step 6: Orotidine 5'-phosphate => UMP. Orotidine 5'-phosphate <=> UMP + CO2 (R00965, EC 4.1.1.23). Catalysed by orotidine-5'-phosphate decarboxylase: NCTC12898_01236.

[Further reactions]
- dUMP => dUDP. ATP + dUMP <=> ADP + dUDP (R02098, EC 2.7.4.9). Catalysed by dTMP kinase: tmk_2.
- dUMP => Deoxyuridine. dUMP + H2O <=> Deoxyuridine + Orthophosphate (R02102, EC 3.1.3.89). Catalysed by 5'-nucleotidase: NCTC12898_00450.
- dTMP => Thymidine. dTMP + H2O <=> Thymidine + Orthophosphate (R01569, EC 3.1.3.89). Catalysed by 5'-nucleotidase: NCTC12898_00450.
- dTTP => dTMP. dTTP + H2O <=> dTMP + Diphosphate (R11323, EC 3.6.1.9, 3.6.1.-). Catalysed by nucleoside triphosphate diphosphatase: mazG (NCTC12898_00632); nucleoside triphosphate pyrophosphatase: yhdE (NCTC12898_01280), maf (NCTC12898_01622).
- UTP => UMP. UTP + H2O <=> UMP + Diphosphate (R00662, EC 3.6.1.9, 3.6.1.-). Catalysed by nucleoside triphosphate diphosphatase: mazG; nucleoside triphosphate pyrophosphatase: yhdE, maf.
- CTP => CMP. CTP + H2O <=> CMP + Diphosphate (R00515, EC 3.6.1.9, 3.6.1.-). Catalysed by nucleoside triphosphate diphosphatase: mazG; nucleoside triphosphate pyrophosphatase: yhdE, maf.
- CMP <=> CDP. ATP + CMP <=> ADP + CDP (R00512, EC 2.7.4.25). Catalysed by CMP/dCMP kinase: cmk (NCTC12898_01697).
- dCMP => Deoxycytidine. dCMP + H2O <=> Deoxycytidine + Orthophosphate (R01664, EC 3.1.3.89). Catalysed by 5'-nucleotidase: NCTC12898_00450.
- dCMP <=> dCDP. ATP + dCMP <=> ADP + dCDP (R01665, EC 2.7.4.25). Catalysed by CMP/dCMP kinase: cmk.
- 2'-Deoxy-5-hydroxymethylcytidine-5'-diphosphate => 2'-Deoxy-5-hydroxymethylcytidine-5'-triphosphate. 2'-Deoxy-5-hydroxymethylcytidine-5'-diphosphate + ATP <=> 2'-Deoxy-5-hydroxymethylcytidine-5'-triphosphate + ADP (R00139, EC 2.7.4.6). Catalysed by nucleoside-diphosphate kinase: ndk.
- dCTP => dUTP. dCTP + H2O <=> dUTP + Ammonia (R02325, EC 3.5.4.13). Catalysed by dCTP deaminase: NCTC12898_00160.
- 2',3'-Cyclic UMP => 3'-UMP. 2',3'-Cyclic UMP + H2O <=> 3'-UMP (R03538, EC 3.1.4.16). Catalysed by 2',3'-cyclic-nucleotide 2'-phosphodiesterase: NCTC12898_01301.
- 2',3'-Cyclic CMP => 3'-CMP. 2',3'-Cyclic CMP + H2O <=> 3'-CMP (R03929, EC 3.1.4.16). Catalysed by 2',3'-cyclic-nucleotide 2'-phosphodiesterase: NCTC12898_01301.

This pathway is Pyrimidine metabolism - Bartonella elizabethae.
KEGG pathway bez00240
Class: Metabolism > Nucleotide metabolism

[Modules complete in this genome]
- Pyrimidine ribonucleotide biosynthesis, UMP => UDP/UTP,CDP/CTP (M00052)
- Deoxyribonucleotide biosynthesis, ADP/GDP/CDP/UDP => dATP/dGTP/dCTP/dUTP (M00053)
- Pyrimidine deoxyribonucleotide biosynthesis, UDP => dTTP (M00938)
